One subsystem of EMBL GEMs Lactobacillus kimchicus JCM 15530, a genome-scale metabolic model of Lactobacillus kimchicus JCM 15530: 37 reactions and 24 genes.
The model file names no subsystems; reactions are grouped by the subsystem or pathway that their identifiers have in BiGG, VMH, KEGG or MetaCyc, so a group may be only a fragment of its pathway.

1. 4 aminobutyrate reversible transport in via proton symport
   4-Aminobutanoate [extracellular space] + H+ [extracellular space] <=> 4-Aminobutanoate [cytosol] + H+ [cytosol]

2. Acetaldehyde reversible transport
   Acetaldehyde [extracellular space] <=> Acetaldehyde [cytosol]
   Genes: none (spontaneous)

3. N-acetylneuraminate proton symport
   N-Acetylneuraminate [extracellular space] + H+ [extracellular space] => N-Acetylneuraminate [cytosol] + H+ [cytosol]
   Genes: WP_056941988.1

4. Alpha ketoglutaratemalate transporter
   2-Oxoglutarate [cytosol] + L-Malate [extracellular space] <=> L-Malate [cytosol] + 2-Oxoglutarate [extracellular space]
   Genes: WP_056941967.1

5. L arganine reversible transport via proton symport
   L-Arginine [extracellular space] + H+ [extracellular space] => L-Arginine [cytosol] + H+ [cytosol]
   Genes: WP_054659284.1

6. Butyrate transport via proton symport, reversible
   Butyrate (n-C4:0) [extracellular space] + H+ [extracellular space] <=> Butyrate (n-C4:0) [cytosol] + H+ [cytosol]

7. Benzoate transport (diffusion)
   Benzoate [extracellular space] <=> Benzoate [cytosol]
   Genes: none (spontaneous)

8. Choline transport via proton symport
   Choline [extracellular space] + H+ [extracellular space] <=> Choline [cytosol] + H+ [cytosol]
   Genes: WP_056942161.1

9. CO2 transporter via diffusion
   CO2 [extracellular space] <=> CO2 [cytosol]
   Genes: none (spontaneous)

10. Cytidine transport in via sodium symport
   Cytidine [extracellular space] + Sodium [extracellular space] => Cytidine [cytosol] + Sodium [cytosol]
   Genes: WP_056942072.1

11. Ethanolamine transport via diffusion  extracellular
   Ethanolamine [extracellular space] <=> Ethanolamine [cytosol]

12. Glyceraldehyde facilitated diffusion
   D-Glyceraldehyde [extracellular space] <=> D-Glyceraldehyde [cytosol]
   Genes: WP_056942944.1

13. Glycerol transport via channel
   Glycerol [cytosol] <=> Glycerol [extracellular space]
   Genes: WP_056942944.1

14. Glycine reversible transport via proton symport
   Glycine [extracellular space] + H+ [extracellular space] <=> Glycine [cytosol] + H+ [cytosol]
   Genes: WP_056942281.1 or WP_056942905.1

15. Guanine reversible transport via proton symport
   Guanine [extracellular space] + H+ [extracellular space] => Guanine [cytosol] + H+ [cytosol]
   Genes: WP_055679650.1 or WP_082593547.1

16. H2O transport via diffusion
   H2O [extracellular space] <=> H2O [cytosol]
   Genes: none (spontaneous)

17. H2St
   Hydrogen sulfide [extracellular space] <=> Hydrogen sulfide [cytosol]
   Genes: none (spontaneous)

18. Hypoxanthine reversible transport via proton symport
   H+ [extracellular space] + Hypoxanthine [extracellular space] => H+ [cytosol] + Hypoxanthine [cytosol]
   Genes: WP_055679650.1 or WP_082593547.1

19. Potassium reversible transport  via proton symport
   H+ [extracellular space] + Potassium [extracellular space] => H+ [cytosol] + Potassium [cytosol]
   Genes: WP_056941916.1 or (WP_056941916.1 and WP_056941917.1)

20. Lactose transport via proton symport
   H+ [extracellular space] + Lactose [extracellular space] <=> H+ [cytosol] + Lactose [cytosol]
   Genes: WP_082593335.1

21. L lactate reversible transport via proton symport
   H+ [extracellular space] + L-Lactate [extracellular space] <=> H+ [cytosol] + L-Lactate [cytosol]
   Genes: WP_056941988.1

22. L lysine reversible transport via proton symport
   H+ [extracellular space] + L-Lysine [extracellular space] => H+ [cytosol] + L-Lysine [cytosol]
   Genes: WP_056942175.1

23. Melibiose transport in via symport
   H+ [extracellular space] + Melibiose [extracellular space] => H+ [cytosol] + Melibiose [cytosol]
   Genes: WP_056942651.1

24. Sodium proton antiporter  HNA is 11
   Sodium [cytosol] + H+ [extracellular space] => H+ [cytosol] + Sodium [extracellular space]
   Genes: WP_056942019.1 or WP_056942469.1 or WP_056942733.1

25. Sodium proton antiporter (H:NA is 1.5)
   2 Sodium [cytosol] + 3 H+ [extracellular space] => 3 H+ [cytosol] + 2 Sodium [extracellular space]
   Genes: WP_056942682.1 or WP_056943055.1

26. Nicotinamide acid uptake
   Nicotinamide [extracellular space] => Nicotinamide [cytosol]

27. Ammonia reversible transport
   Ammonium [extracellular space] <=> Ammonium [cytosol]
   Genes: WP_056941706.1 (can also be spontaneous)

28. NO transport (diffusion)
   Nitric oxide [extracellular space] <=> Nitric oxide [cytosol]

29. O2 transport  diffusion
   O2 [extracellular space] <=> O2 [cytosol]
   Genes: none (spontaneous)

30. L proline reversible transport via proton symport
   H+ [extracellular space] + L-Proline [extracellular space] <=> H+ [cytosol] + L-Proline [cytosol]
   Genes: WP_056942920.1

31. Putrescine/ornithine antiporter
   Ornithine [cytosol] + Putrescine [extracellular space] <=> Putrescine [cytosol] + Ornithine [extracellular space]
   Genes: WP_056942181.1

32. Pyruvate transport in via proton symport
   H+ [extracellular space] + Pyruvate [extracellular space] <=> H+ [cytosol] + Pyruvate [cytosol]
   Genes: WP_056941988.1

33. Spermidine transport out via proton antiport
   Spermidine [cytosol] + H+ [extracellular space] => H+ [cytosol] + Spermidine [extracellular space]
   Genes: WP_056942994.1

34. Thymidine transport in via sodium symport
   Sodium [extracellular space] + Thymidine [extracellular space] => Sodium [cytosol] + Thymidine [cytosol]
   Genes: WP_056942072.1

35. Thiamine transport in via proton symport
   H+ [extracellular space] + Thiamin [extracellular space] => H+ [cytosol] + Thiamin [cytosol]

36. Urea transport via facilitate diffusion
   Urea [extracellular space] <=> Urea [cytosol]
   Genes: WP_056942944.1

37. Uridine transport in via sodium symport
   Sodium [extracellular space] + Uridine [extracellular space] => Sodium [cytosol] + Uridine [cytosol]
   Genes: WP_056942072.1

Genes: WP_056941988.1, WP_056941967.1, WP_054659284.1, WP_056942161.1, WP_056942072.1, WP_056942944.1, WP_056942281.1, WP_056942905.1, WP_055679650.1, WP_082593547.1, WP_056941916.1, WP_056941917.1, WP_082593335.1, WP_056942175.1, WP_056942651.1, WP_056942019.1, WP_056942469.1, WP_056942733.1, WP_056942682.1, WP_056943055.1, WP_056941706.1, WP_056942920.1, WP_056942181.1, WP_056942994.1

Subsystem: Transport, extracellular